Pathway: Fluorobenzoate degradation - Bradyrhizobium japonicum E109
KEGG pathway bjp00364
Organism: Bradyrhizobium japonicum E109 (Prokaryotes > Bacteria > Alphaproteobacteria > Bradyrhizobium)
Projected from a reference pathway through KEGG orthologs, so not all of it need apply to this organism.
Class: Metabolism > Xenobiotics biodegradation and metabolism

## Reactions
  2-Bromomaleylacetate => 2-Maleylacetate. 2-Bromomaleylacetate + NADH + H+ <=> 2-Maleylacetate + NAD+ + Bromide (R07781, EC 1.3.1.32). Catalysed by maleylacetate reductase: RN69_04975, RN69_31195.
  Bromoxynil => 3,5-Dibromo-4-hydroxybenzamide. Bromoxynil + H2O <=> 3,5-Dibromo-4-hydroxybenzamide (R07780, EC 4.2.1.84). Catalysed by nitrile hydratase subunit alpha: RN69_25545; nitrile hydratase subunit beta: RN69_25550.
  3-Fluorocatechol => 2-Fluoro-cis,cis-muconate. 3-Fluorocatechol + Oxygen <=> 2-Fluoro-cis,cis-muconate (R08114, EC 1.13.11.1). Catalysed by catechol 1,2-dioxygenase: RN69_04590.
  5-Fluoromuconolactone => 2-Maleylacetate. 5-Fluoromuconolactone + H2O <=> 2-Maleylacetate + Hydrofluoric acid (R08120, EC 3.1.1.45). Catalysed by carboxymethylenebutenolidase: RN69_04145, RN69_09160, RN69_12470, RN69_20655, RN69_35590.
  4-Fluorocatechol => 3-Fluoro-cis,cis-muconate. 4-Fluorocatechol + Oxygen <=> 3-Fluoro-cis,cis-muconate (R08115, EC 1.13.11.1). Catalysed by catechol 1,2-dioxygenase: RN69_04590.
  3-Fluoro-cis,cis-muconate <=> 4-Fluoromuconolactone (R08116, EC 5.5.1.1). Catalysed by muconate cycloisomerase: RN69_05850.
  4-Fluoromuconolactone => 2-Maleylacetate. 4-Fluoromuconolactone + H2O <=> 2-Maleylacetate + Hydrofluoric acid (R08121, EC 3.1.1.45). Catalysed by carboxymethylenebutenolidase: RN69_04145, RN69_09160, RN69_12470, RN69_20655, RN69_35590.

## Compounds on the reference map, across all species
Catechol; 2-Maleylacetate; 2-Chlorobenzoate; 2-Fluorobenzoate; 3-Fluorobenzoate; 4-Chlorobenzoate; 4-Fluorobenzoate; 4-Fluorobenzoyl-CoA; 4-Hydroxybenzoyl-CoA; 3,5-Dibromo-4-hydroxybenzoate; Bromoxynil; 4-Chlorobenzoyl-CoA; 2,4-Dichlorobenzoate; 2,4-Dichlorobenzoyl-CoA; Fluorobenzene; 3,5-Dibromo-4-hydroxybenzamide; 2,6-Dibromophenol; 2,6-Dibromohydroquinone; 2-Bromomaleylacetate; 3-Fluorocatechol; 4-Fluorocatechol; 3-Fluoro-cis,cis-muconate; 2-Fluoro-cis,cis-muconate; 4-Fluoromuconolactone; 5-Fluoromuconolactone; 3-Fluorocyclohexadiene-cis,cis-1,2-diol-1-carboxylate; 5-Fluorocyclohexadiene-cis,cis-1,2-diol-1-carboxylate; 4-Fluorocyclohexadiene-cis,cis-1,2-diol-1-carboxylate; 6-Fluorocyclohexadiene-cis,cis-1,2-diol-1-carboxylate; 2-Fluorocyclohexadiene-cis,cis-1,2-diol-1-carboxylate; 4-Fluorocyclohexadiene-cis,cis-1,2-diol; 1-Fluorocyclohexadiene-cis,cis-1,2-diol

## Related pathways
  Benzoate degradation; Dioxin degradation
